Glycine and Serine Metabolism in Lactobacillus silagei JCM 19001 IWT126
Subsystem of EMBL GEMs Lactobacillus silagei JCM 19001 IWT126, a genome-scale metabolic model of Lactobacillus silagei JCM 19001 IWT126. It holds 7 reactions and 7 genes.
The model file names no subsystems; reactions are grouped by the subsystem or pathway that their identifiers have in BiGG, VMH, KEGG or MetaCyc, so a group may be only a fragment of its pathway.

1. D-serine dehydrogenase (DSERDHr)
   Nicotinamide adenine dinucleotide phosphate + D-Serine <=> 2-Aminomalonate semialdehyde + H+ + Nicotinamide adenine dinucleotide phosphate - reduced  (cytosol)
   Genes: WP_089137066.1

2. L-serine dehydrogenase (LSERDHr), EC 1.1.1.276
   Nicotinamide adenine dinucleotide phosphate + L-Serine <=> 2-Aminomalonate semialdehyde + H+ + Nicotinamide adenine dinucleotide phosphate - reduced  (cytosol)
   Genes: WP_089137066.1

3. Phosphoglycerate dehydrogenase (PGCD), EC 1.1.1.95
   3-Phospho-D-glycerate + Nicotinamide adenine dinucleotide => 3-Phosphohydroxypyruvate + H+ + Nicotinamide adenine dinucleotide - reduced  (cytosol)
   Genes: WP_054653603.1 or WP_089135944.1

4. Phosphoserine transaminase (PSERT), EC 2.6.1.52
   3-Phosphohydroxypyruvate + L-Glutamate => 2-Oxoglutarate + O-Phospho-L-serine  (cytosol)
   Genes: WP_089135945.1 or WP_089136843.1

5. Phosphoserine phosphatase (L-serine) (PSP_L), EC 3.1.3.3
   H2O + O-Phospho-L-serine => Phosphate + L-Serine  (cytosol)

6. Glycine hydroxymethyltransferase, reversible (GHMT2r), EC 2.1.2.1
   L-Serine + 5,6,7,8-Tetrahydrofolate <=> Glycine + H2O + 5,10-Methylenetetrahydrofolate  (cytosol)
   Genes: WP_054654093.1

7. L-threonine dehydrogenase (THRD), EC 1.1.1.103
   Nicotinamide adenine dinucleotide + L-Threonine => L-2-Amino-3-oxobutanoate + H+ + Nicotinamide adenine dinucleotide - reduced  (cytosol)
   Genes: WP_089136817.1

Genes: WP_089137066.1, WP_054654093.1, WP_054653603.1, WP_089135944.1, WP_089135945.1, WP_089136843.1, WP_089136817.1